Coenzyme F420 biosynthesis in Streptomyces tsukubensis NRRL18488

Class: Cofactor biosynthesis. Proteins placed by automatic annotation (unreviewed entries).

Member: 2-phospho-L-lactate transferase (EC 2.7.8.28). Genes: fbiA (STSU_022700, I2MZ72)
  enolpyruvoyl-2-diphospho-5'-guanosine + 7,8-didemethyl-8-hydroxy-5-deazariboflavin = dehydro coenzyme F420-0 + GMP + H(+) [RHEA:27510]
Member: phosphoenolpyruvate guanylyltransferase (EC 2.7.7.105). Genes: cofC (STSU_008890, I2N6Z5)
  phosphoenolpyruvate + GTP + H(+) = enolpyruvoyl-2-diphospho-5'-guanosine + diphosphate [RHEA:30519]
Member: coenzyme F420-0:L-glutamate ligase (EC 6.3.2.31); coenzyme F420-1:gamma-L-glutamate ligase (EC 6.3.2.34); dehydro coenzyme F420 reductase (EC 1.3.8.17). Genes: fbiB (STSU_022695, I2MZ71)
  oxidized coenzyme F420-0 + GTP + L-glutamate = oxidized coenzyme F420-1 + GDP + phosphate + H(+) [RHEA:30555]
  oxidized coenzyme F420-1 + GTP + L-glutamate = oxidized coenzyme F420-2 + GDP + phosphate + H(+) [RHEA:30523]
  oxidized coenzyme F420-0 + FMN + H(+) = dehydro coenzyme F420-0 + FMNH2 [RHEA:60360]
